EMBL GEMs Psychroserpens mesophilus JCM 13413: Anaplerotic Reactions
Organism: Psychroserpens mesophilus JCM 13413
7 reactions and 10 genes.
The model file names no subsystems; reactions are grouped by the subsystem or pathway that their identifiers have in BiGG, VMH, KEGG or MetaCyc, so a group may be only a fragment of its pathway.

- Isocitrate -> Glyoxylate + Succinate in the cytosol. Isocitrate lyase (EC 4.1.3.1), encoded by WP_040252659.1.
- Acetyl-CoA + Glyoxylate + H2O -> CoA + H+ + L-Malate in the cytosol. Malate synthase (EC 2.3.3.9), encoded by WP_040252657.1.
- L-Malate + NADP+ -> CO2 + NADPH + Pyruvate in the cytosol. Malic enzyme (NADP) (EC 1.1.1.40), encoded by WP_040249946.1.
- H2O + Diphosphate -> H+ + 2 Phosphate in the cytosol. Inorganic diphosphatase (EC 3.6.1.1), encoded by WP_040247549.1 or WP_040248122.1 or WP_040250470.1 or WP_040254612.1.
- H2O + Inorganic triphosphate -> H+ + Phosphate + Diphosphate in the cytosol. Inorganic triphosphatase (EC 3.6.1.25), encoded by WP_040247549.1 or WP_040254612.1.
- CO2 + H2O + Phosphoenolpyruvate -> H+ + Oxaloacetate + Phosphate in the cytosol. Phosphoenolpyruvate carboxylase (EC 4.1.1.31), encoded by WP_040247860.1.
- ATP + Oxaloacetate -> ADP + CO2 + Phosphoenolpyruvate in the cytosol. Phosphoenolpyruvate carboxykinase (EC 4.1.1.49), encoded by WP_040247123.1 or WP_040250082.1.

Genes: WP_040252659.1, WP_040252657.1, WP_040249946.1, WP_040247549.1, WP_040248122.1, WP_040250470.1, WP_040254612.1, WP_040247860.1, WP_040247123.1, WP_040250082.1